EMBL GEMs Nocardia speluncae NBRC 108251: Methionine Metabolism
Organism: Nocardia speluncae NBRC 108251
17 reactions and 13 genes.
The model file names no subsystems; reactions are grouped by the subsystem or pathway that their identifiers have in BiGG, VMH, KEGG or MetaCyc, so a group may be only a fragment of its pathway.

1. Homoserine O trans acetylase, EC 2.3.1.31
   Acetyl-CoA + L-Homoserine ⇌ CoA + O Acetyl L homoserine  (cytosol)
   Genes: WP_084471025.1

2. O acetylhomoserine  thiol  lyase, EC 2.5.1.49
   Hydrogen sulfide + O Acetyl L homoserine → Acetate + H+ + L-Homocysteine  (cytosol)

3. Adenosylhomocysteinase, EC 3.3.1.1
   S-Adenosyl-L-homocysteine + H2O ⇌ Adenosine + L-Homocysteine  (cytosol)
   Genes: WP_068049192.1

4. Cystathionine beta synthase, EC 4.2.1.22
   L-Homocysteine + L-Serine → L-Cystathionine + H2O  (cytosol)
   Genes: WP_068043090.1 or WP_084471127.1

5. Cystathionine b-lyase, EC 4.4.1.8
   L-Cystathionine + H2O → L-Homocysteine + Ammonium + Pyruvate  (cytosol)
   Genes: WP_068040001.1

6. Homocysteine S-methyltransferase, EC 2.1.1.10
   S-Adenosyl-L-methionine + L-Homocysteine → S-Adenosyl-L-homocysteine + H+ + L-Methionine  (cytosol)
   Genes: WP_068044411.1

7. S-adenosylhomocysteine nucleosidase, EC 3.2.2.9
   S-Adenosyl-L-homocysteine + H2O → Adenine + S-Ribosyl-L-homocysteine  (cytosol)
   Genes: WP_068047942.1

8. Cytosine 5 methyltransferase, EC 2.1.1.37
   S-Adenosyl-L-methionine + Cytosine ⇌ S-Adenosyl-L-homocysteine + H+ + 5-Methylcytosine  (cytosol)

9. Methionine adenosyltransferase, EC 2.5.1.6
   ATP + H2O + L-Methionine → S-Adenosyl-L-methionine + Phosphate + Diphosphate  (cytosol)
   Genes: WP_084470635.1

10. Methionine oxidation (spontaneous)
   Hydrogen peroxide + L-Methionine → H2O + L-Methionine Sulfoxide  (cytosol)
   Genes: none (spontaneous)

11. L-methionine-S-oxide reductase, EC 1.8.4.14
   L-Methionine Sulfoxide + Reduced thioredoxin → H2O + L-Methionine + Oxidized thioredoxin  (cytosol)
   Genes: WP_068047035.1

12. Methionine oxidation 2 (spontaneous)
   Hydrogen peroxide + L-Methionine → H2O + L-methionine-R-sulfoxide  (cytosol)
   Genes: none (spontaneous)

13. L-methionine-R-sulfoxide reductase, EC 1.8.4.14
   L-methionine-R-sulfoxide + Reduced thioredoxin → H2O + L-Methionine + Oxidized thioredoxin  (cytosol)
   Genes: WP_068038176.1

14. Methionine synthase, EC 2.1.1.13
   5-Methyltetrahydrofolate + L-Homocysteine → H+ + L-Methionine + 5,6,7,8-Tetrahydrofolate  (cytosol)
   Genes: WP_068036905.1

15. Homoserine O-succinyltransferase, EC 2.3.1.46
   L-Homoserine + Succinyl-CoA → CoA + O-Succinyl-L-homoserine  (cytosol)

16. O-succinylhomoserine lyase (L-cysteine), EC 2.5.1.48
   L-Cysteine + O-Succinyl-L-homoserine → L-Cystathionine + H+ + Succinate  (cytosol)
   Genes: WP_068043097.1 and WP_068044017.1

17. O succinylhomoserine lyase  elimination   reversible, EC 4.2.99.9
   H2O + O-Succinyl-L-homoserine → 2-Oxobutanoate + H+ + Ammonium + Succinate  (cytosol)
   Genes: WP_068043097.1 and WP_068044017.1

Genes: WP_068049192.1, WP_068047942.1, WP_068040001.1, WP_068043090.1, WP_084471127.1, WP_068044411.1, WP_084471025.1, WP_084470635.1, WP_068036905.1, WP_068047035.1, WP_068038176.1, WP_068043097.1, WP_068044017.1